Organism: Leptotrichia wadei. Proteins placed by automatic annotation (unreviewed entries).

Other members. Genes: HMPREF3180_01994 (A0A133ZZ59), HMPREF3180_01670 (A0A134A392)

Pathway: isopentenyl diphosphate biosynthesis via mevalonate pathway (isoprenoid biosynthesis) in Leptotrichia wadei.
